# DNA damage response > nonhomologous end-joining (NHEJ) repair > Ku70-Ku80 helicase complex > component KU70

Organism: Oryza sativa ssp. japonica
Source: MapMan bin assignment (PLAZA 5.0)

Genes assigned to this bin (1):
- LOC4342584 (ATP-dependent DNA helicase 2 subunit KU70-like)

Identifier: 14.4.1.1
Parent bin: DNA damage response > nonhomologous end-joining (NHEJ) repair > Ku70-Ku80 helicase complex
